Pathway: mRNA surveillance pathway - Nematostella vectensis (starlet sea anemone)
KEGG pathway nve03015
Organism: Nematostella vectensis (starlet sea anemone) (Eukaryotes > Animals > other Eumetazoa > Cnidarians)
The steps and any description are KEGG's general ones. This genome's genes are matched to them by orthology.
Class: Genetic Information Processing > Translation

The mRNA surveillance pathway is a quality control mechanism that detects and degrades abnormal mRNAs. These pathways include nonsense-mediated mRNA decay (NMD), nonstop mRNA decay (NSD), and no-go decay (NGD). NMD is a mechanism that eliminates mRNAs containing premature translation-termination codons (PTCs). In vertebrates, PTCs trigger efficient NMD when located upstream of an exon junction complex (EJC). Upf3, together with Upf1 and Upf2, may signal the presence of the PTC to the 5'end of the transcript, resulting in decapping and rapid exonucleolytic digestion of the mRNA. In the NSD pathway, which targets mRNAs lacking termination codons, the ribosome is believed to translate through the 3' untranslated region and stall at the end of the poly(A) tail. NSD involves an eRF3-like protein, Ski7p, which is hypothesized to bind the empty A site of the ribosome and recruit the exosome to degrade the mRNA from the 3' end. NGD targets mRNAs with stalls in translation elongation for endonucleolytic cleavage in a process involving the Dom34 and Hbs1 proteins.

Interactions and regulation (reference wiring, genes placed by orthology)
- 5504343 [NCBP1] binds 5511646 [NCBP2].
- 5519446 [NUDT21] binds 5508336 [CPSF6_7].
- 5521765 [CLP1] binds 5522006 [PCF11].
- The complex of 5506052 [FIP1L1] + 5499500 [CPSF3]/5511242 [CPSF3] + 5518514 [CPSF2] + 5505894 [CPSF1] + 5511760 [CPSF4] binds the complex of 5512743 [PFS2] + 116618183 [WDR82]/5512209 [WDR82] + 116604035 [PPP1C]/5511771 [PPP1C]/5516597 [PPP1C] + 5511236 [SSU72].
- 5510737 [NXF] binds 5521897 [NXT1_2].
- 5518950 [SYMPK] binds the complex of 116611548 [CSTF2] + 5512451 [CSTF3].
- 5504579 [MSI]/5504588 [MSI]/5511558 [MSI] binds 5504411 [PABPC].
- 5513282 [ETF1] binds the complex of 5519120 [UPF2] + 5509474 [UPF3].
- The complex of 5519120 [UPF2] + 5509474 [UPF3] binds 5520251 [ERF3].
- 5520251 [ERF3] binds 5504411 [PABPC].
- 5520587 [SMG1] binds 5500404 [PPP2C] group (5500404 [PPP2C], 5504892 [PPP2R1], 5505410 [PPP2R2], 5499738 [PPP2R3], 5504908 [PPP2R3], 5518895 [PPP2R3], 116615437 [PPP2R5], 5501545 [PPP2R5], 5501552 [PPP2R5], 5520891 [PPP2R5]) and 5505709 [SMG7].
- 5505709 [SMG7] binds 5514141 [SMG5].
- 5500404 [PPP2C] group binds 5514141 [SMG5] and 116603377 [SMG6].
- 5519699 [HBS1] binds 5509233 [PELO].

Genes
- 5504343: nuclear cap-binding protein subunit 1 isoform X1 [K12882]
- 5511646: nuclear cap-binding protein subunit 2 [K12883]
- 5509474: regulator of nonsense transcripts 3B [K14328]
- 5500873: RNA-binding protein 8A-A [K12876]
- 5517771: RNA-binding protein 8A-A [K12876]
- 5520227: RNA-binding protein 8A-A [K12876]
- 5518784: protein mago nashi homolog 2 [K12877]
- 5520710: eukaryotic initiation factor 4A-III [K13025; EC 5.6.2.7]
- 5515577: histone deacetylase complex subunit SAP18 [K14324]
- 5516023: pinin [K13114]
- 116618186: apoptotic chromatin condensation inducer in the nucleus-like [K12875]
- 116620897: RNA-binding protein with serine-rich domain 1-A-like [K14325]
- 5505607: aly/REF export factor 2 isoform X2 [K12881]
- 5518645: ATP-dependent RNA helicase DDX19A [K18655; EC 5.6.2.7]
- 5508204: nucleoporin GLE1 [K18723]
- 5510737: nuclear RNA export factor 1 [K14284]
- 5521897: NTF2-related export protein 1 [K14285]
- 5515330: spliceosome RNA helicase Ddx39b [K12812; EC 5.6.2.7]
- 5502590: partner of Y14 and mago [K14294]
- 5503648: serine/arginine repetitive matrix protein 1 isoform X2 [K13171]
- 5511796: mRNA-capping enzyme isoform X1 [K13917; EC 2.7.7.50, 3.6.1.74]
- 5512234: mRNA cap guanine-N7 methyltransferase [K00565; EC 2.1.1.56]
- 5522375: RNA-binding protein FUS isoform X1 [K13098]
- 5516963: TAR DNA-binding protein 43 isoform X1 [K23600]
- 5518582: polyadenylate-binding protein 2-B [K14396]
- 5519446: cleavage and polyadenylation specificity factor subunit 5 [K14397]
- 5508336: cleavage and polyadenylation specificity factor subunit 6 isoform X1 [K14398]
- 116609368: LOW QUALITY PROTEIN: poly(A) polymerase alpha-A-like [K14376; EC 2.7.7.19]
- 5499361: poly(A) polymerase type 3 isoform X2 [K14376; EC 2.7.7.19]
- 5520749: poly(A) polymerase type 3 [K14376; EC 2.7.7.19]
- 5521765: protein CLP1 homolog isoform X1 [K14399; EC 2.7.1.78]
- 5522006: pre-mRNA cleavage complex 2 protein Pcf11 [K14400]
- 5505894: cleavage and polyadenylation specificity factor subunit 1 [K14401]
- 5518514: cleavage and polyadenylation specificity factor subunit 2 [K14402]
- 5499500: cleavage and polyadenylation specificity factor subunit 3 [K14403; EC 3.1.27.-]
- 5511242: cleavage and polyadenylation specificity factor subunit 3 [K14403; EC 3.1.27.-]
- 5511760: cleavage and polyadenylation specificity factor subunit 4 [K14404]
- 5506052: pre-mRNA 3'-end-processing factor FIP1 [K14405]
- 5512743: flowering time control protein FY isoform X1 [K15542]
- 116618183: WD repeat-containing protein 82-like [K14962]
- 5512209: WD repeat-containing protein 82 [K14962]
- 116604035: serine/threonine-protein phosphatase PP1-beta catalytic subunit [K06269; EC 3.1.3.16]
- 5511771: serine/threonine-protein phosphatase alpha-2 isoform [K06269; EC 3.1.3.16]
- 5516597: serine/threonine-protein phosphatase alpha-2 isoform [K06269; EC 3.1.3.16]
- 5511236: RNA polymerase II subunit [K15544; EC 3.1.3.16]
- 116611548: cleavage stimulation factor subunit 2 tau variant-like [K14407]
- 5512451: cleavage stimulation factor subunit 3 [K14408]
- 5518950: symplekin [K06100]
- 5504579: DAZ-associated protein 1 [K14411]
- 5504588: heterogeneous nuclear ribonucleoprotein A/B [K14411]
- 5511558: RNA-binding protein Musashi homolog Rbp6 isoform X1 [K14411]
- 5504411: polyadenylate-binding protein 4-like isoform X1 [K13126]
- 5513282: eukaryotic peptide chain release factor subunit 1 isoform X1 [K03265]
- 5520251: eukaryotic peptide chain release factor GTP-binding subunit ERF3A [K03267]
- 5519120: regulator of nonsense transcripts 2 [K14327]
- 5520587: serine/threonine-protein kinase SMG1 [K08873; EC 2.7.11.1]
- 5505709: protein SMG7 isoform X1 [K14409]
- 5514141: protein SMG5 [K11125]
- 116603377: telomerase-binding protein EST1A-like [K11124; EC 3.1.-.-]
- 5500404: serine/threonine-protein phosphatase 2A catalytic subunit beta isoform [K04382; EC 3.1.3.16]
- 5504892: serine/threonine-protein phosphatase 2A 65 kDa regulatory subunit [K03456]
- 5505410: serine/threonine-protein phosphatase 2A 55 kDa regulatory subunit [K04354]
- 5499738: serine/threonine-protein phosphatase 2A regulatory subunit B'' subunit beta [K11583]
- 5504908: serine/threonine-protein phosphatase 2A regulatory subunit B'' subunit beta isoform X1 [K11583]
- 5518895: serine/threonine-protein phosphatase 2A regulatory subunit B'' subunit gamma isoform X1 [K11583]
- 116615437: serine/threonine-protein phosphatase 2A 56 kDa regulatory subunit gamma isoform-like [K11584]
- 5501545: serine/threonine-protein phosphatase 2A 56 kDa regulatory subunit delta isoform [K11584]
- 5501552: serine/threonine-protein phosphatase 2A 56 kDa regulatory subunit gamma isoform [K11584]
- 5520891: serine/threonine-protein phosphatase 2A 56 kDa regulatory subunit epsilon isoform [K11584]
- 5519699: HBS1-like protein [K14416]
- 5509233: protein pelota homolog [K06965]
